UDP-alpha-D-glucuronate biosynthesis in Alcanivorax profundi

Class: Nucleotide-sugar biosynthesis. Proteins placed by automatic annotation (unreviewed entries).

Sub-pathway: UDP-alpha-D-glucuronate from UDP-alpha-D-glucose
Step 1 of 1: UDP-glucose 6-dehydrogenase (EC 1.1.1.22). Genes: D4A39_16410 (A0A418XTQ4), D4A39_11990 (A0A418XX94), D4A39_12005 (A0A418XXA2)
  UDP-alpha-D-glucose + 2 NAD(+) + H2O = UDP-alpha-D-glucuronate + 2 NADH + 3 H(+) [RHEA:23596]
